Thiamine metabolism in Thermococcus barophilus MP
Subsystem of KBase model GCF_000151105.2, a genome-scale metabolic model of Thermococcus barophilus MP. It holds 6 reactions and 4 genes.
The model file names no subsystems; reactions are grouped by the subsystem or pathway that their identifiers have in BiGG, VMH, KEGG or MetaCyc, so a group may be only a fragment of its pathway.

1. ATP:4-amino-5-hydroxymethyl-2-methylpyrimidine 5-phosphotransferase (rxn02484_c0), EC 2.7.1.49
   ATP + Toxopyrimidine <=> ADP + H+ + 4-Amino-5-phosphomethyl-2-methylpyrimidine  (cytosol)
   Genes: TERMP_RS02525

2. ATP:4-amino-2-methyl-5-phosphomethylpyrimidine phosphotransferase (rxn03108_c0), EC 2.7.4.7
   ATP + H+ + 4-Amino-5-phosphomethyl-2-methylpyrimidine <=> ADP + 4-Amino-2-methyl-5-diphosphomethylpyrimidine  (cytosol)
   Genes: TERMP_RS02525

3. 2-methyl-4-amino-5-hydroxymethylpyrimidine-diphosphate:4-methyl-5-(2-phosphoethyl)-thiazole 2-methyl-4-aminopyridine-5-methenyltransferase (rxn02305_c0), EC 2.5.1.3
   4-Methyl-5--2-phosphoethyl-thiazole + 4-Amino-2-methyl-5-diphosphomethylpyrimidine <=> PPi + Thiamine phosphate  (cytosol)
   Genes: TERMP_RS02525 or thiE [TERMP_RS02520]

4. ATP:thiamin-phosphate phosphotransferase (rxn00438_c0), EC 2.7.4.16
   ATP + H+ + Thiamine phosphate <=> ADP + TPP  (cytosol)
   Genes: TERMP_RS01915

5. ATP:4-methyl-5-(2-hydroxyethyl)-thiazole 2-phosphotransferase (rxn03075_c0), EC 2.7.1.50
   ATP + 4-Methyl-5--2-hydroxyethyl-thiazole <=> ADP + H+ + 4-Methyl-5--2-phosphoethyl-thiazole  (cytosol)
   Genes: thiM [TERMP_RS02515]

6. 1-Deoxy-D-xylulose-5-phosphate pyruvate-lyase (carboxylating) (rxn03909_c0), EC 2.2.1.7
   Pyruvate + H+ + Glyceraldehyde3-phosphate => CO2 + 1-deoxy-D-xylulose5-phosphate  (cytosol)